Organism: Mus musculus
Source: Rat Genome Database disease ontology annotations
Evidence codes: ISO sequence orthology

Genes annotated directly (1):
- Gne (glucosamine (UDP-N-acetyl)-2-epimerase/N-acetylmannosamine kinase): ISO from ClinVar PMID:11528398

Disease: French Type Sialuria
Identifier: DOID:9001727
Parent terms: is a sialuria
